16bestgem Fistulifera solaris: L-isoleucine biosynthesis III
Organism: Fistulifera solaris
4 reactions and 18 genes.

1. 2-aceto-2-hydroxy-butyrate synthase
   H+ + pyruvate + 2-oxobutanoate → (S)-2-aceto-2-hydroxybutanoate + CO2  (cytosol)
   Genes: (FisN_1Hh101 and FisN_1Lh101) or (FisN_9Lh042 and FisN_9Hh042)

2. ketol-acid reductoisomerase
   H+ + (S)-2-aceto-2-hydroxybutanoate + NADPH → (R)-2,3-dihydroxy-3-methylpentanoate + NADP+  (cytosol)
   Genes: (FisN_24Lh163 and FisN_24Hh163) or (FisN_2Lh228 and FisN_2Hh228)

3. 2,3-Dihydroxy-3-methylvalerate dehydratase
   (R)-2,3-dihydroxy-3-methylpentanoate → (3S)-3-methyl-2-oxopentanoate + H2O  (cytosol)
   Genes: FisN_27Hh073 and FisN_27Lh073

4. branched-chain amino acid aminotransferase
   L-isoleucine + 2-oxoglutarate ⇌ L-glutamate + (3S)-3-methyl-2-oxopentanoate  (cytosol)
   Genes: (FisN_12Hh339 and FisN_12Lh339) or (FisN_11Hh347 and FisN_11Lh347) or (FisN_5Lh102 and FisN_5Hh102) or (FisN_1Lh304 and FisN_1Hh304)

Genes: FisN_24Lh163, FisN_24Hh163, FisN_2Lh228, FisN_2Hh228, FisN_1Hh101, FisN_1Lh101, FisN_9Lh042, FisN_9Hh042, FisN_12Hh339, FisN_12Lh339, FisN_11Hh347, FisN_11Lh347, FisN_5Lh102, FisN_5Hh102, FisN_1Lh304, FisN_1Hh304, FisN_27Hh073, FisN_27Lh073